Pathway: Arginine and proline metabolism - Komagataeibacter oboediens
KEGG pathway koi00330
Organism: Komagataeibacter oboediens (Prokaryotes > Bacteria > Alphaproteobacteria > Komagataeibacter)
The steps and any description are KEGG's general ones. This genome's genes are matched to them by orthology.
Class: Metabolism > Amino acid metabolism

[Proline biosynthesis, glutamate => proline (module M00015, complete in this genome)]
1) L-Glutamate => L-Glutamyl 5-phosphate. ATP + L-Glutamate <=> ADP + L-Glutamyl 5-phosphate (R00239, EC 2.7.2.11). Catalysed by glutamate 5-kinase: proB (LV478_16570).
2) L-Glutamyl 5-phosphate => L-Glutamate 5-semialdehyde. L-Glutamate 5-semialdehyde + Orthophosphate + NADP+ <=> L-Glutamyl 5-phosphate + NADPH + H+ (R03313, EC 1.2.1.41). Catalysed by glutamate-5-semialdehyde dehydrogenase: LV478_07330.
3) L-Glutamate 5-semialdehyde <=> (S)-1-Pyrroline-5-carboxylate. L-Glutamate 5-semialdehyde <=> (S)-1-Pyrroline-5-carboxylate + H2O (R03314). Non-enzymatic.
4) (S)-1-Pyrroline-5-carboxylate <=> L-Proline. L-Proline + NADP+ <=> (S)-1-Pyrroline-5-carboxylate + NADPH + H+ (R01251, EC 1.5.1.2). Catalysed by pyrroline-5-carboxylate reductase: proC (LV478_07265).

[Polyamine biosynthesis, arginine => agmatine => putrescine => spermidine (module M00133, partly present)]
1) L-Arginine => Agmatine. Reaction R00566. No gene is listed for this step.
2) Agmatine => Putrescine. Reaction R01157. No gene is listed for this step.
3) New starting compound: S-Adenosyl-L-methionine => S-Adenosylmethioninamine. S-Adenosyl-L-methionine + H+ <=> S-Adenosylmethioninamine + CO2 (R00178, EC 4.1.1.50). Catalysed by S-adenosylmethionine decarboxylase: speD (LV478_07870).
4) S-Adenosylmethioninamine + Putrescine => Spermidine. S-Adenosylmethioninamine + Putrescine <=> 5'-Methylthioadenosine + Spermidine (R01920, EC 2.5.1.16). Catalysed by spermidine synthase: speE (LV478_07875).

[Further reactions]
- (S)-1-Pyrroline-5-carboxylate <=> L-Proline. L-Proline + NAD+ <=> (S)-1-Pyrroline-5-carboxylate + NADH + H+ (R01248, EC 1.5.1.2). Catalysed by pyrroline-5-carboxylate reductase: proC.
- L-Ornithine => Putrescine. L-Ornithine <=> Putrescine + CO2 (R00670, EC 4.1.1.17). Catalysed by ornithine decarboxylase: LV478_06095.
- Creatinine <=> Creatine. Creatinine + H2O <=> Creatine (R01884, EC 3.5.2.10). Catalysed by creatinine amidohydrolase: LV478_14115, LV478_14540, LV478_12340.
- Creatinine => N-Methylhydantoin. Creatinine + H2O <=> N-Methylhydantoin + Ammonia (R02922, EC 3.5.4.21). Catalysed by cytosine/creatinine deaminase: LV478_14135, LV478_14450.
- N-Methylhydantoin <=> N-Carbamoylsarcosine. ATP + N-Methylhydantoin + 2 H2O <=> ADP + Orthophosphate + N-Carbamoylsarcosine (R03187, EC 3.5.2.14). Catalysed by N-methylhydantoinase A: LV478_11240; N-methylhydantoinase B: LV478_11245.
- L-1-Pyrroline-3-hydroxy-5-carboxylate => Hydroxyproline. Hydroxyproline + NAD+ <=> L-1-Pyrroline-3-hydroxy-5-carboxylate + NADH + H+ (R03291, EC 1.5.1.2). Catalysed by pyrroline-5-carboxylate reductase: proC.
- L-1-Pyrroline-3-hydroxy-5-carboxylate => Hydroxyproline. Hydroxyproline + NADP+ <=> L-1-Pyrroline-3-hydroxy-5-carboxylate + NADPH + H+ (R03293, EC 1.5.1.2). Catalysed by pyrroline-5-carboxylate reductase: proC.
- L-erythro-4-Hydroxyglutamate => (4R)-4-Hydroxy-2-oxoglutarate. L-erythro-4-Hydroxyglutamate + 2-Oxoglutarate <=> (4R)-4-Hydroxy-2-oxoglutarate + L-Glutamate (R05052, EC 2.6.1.1). Catalysed by aspartate aminotransferase: LV478_09820, LV478_17355, LV478_17360.
- Peptide => L-Proline. Peptide + H2O <=> L-Proline + Peptide (R00135, EC 3.4.11.5). Catalysed by proline iminopeptidase: pip (LV478_07715).

[Modules complete in this genome]
- Proline biosynthesis, glutamate => proline (M00015)
